Pathway: Glyoxylate and dicarboxylate metabolism - Marichromatium purpuratum
KEGG pathway mpur00630
Organism: Marichromatium purpuratum (Prokaryotes > Bacteria > other Gammaproteobacteria > Marichromatium)
Derived from the reference map by orthology, which does not show that the pathway is active here.
Only part of this genome's gene assignments is listed here.
Class: Metabolism > Carbohydrate metabolism

## Glyoxylate cycle (module M00012, complete in this genome)
Step 1: Acetyl-CoA + Oxaloacetate <=> Citrate. Citrate + CoA <=> Acetyl-CoA + H2O + Oxaloacetate (R00351, EC 2.3.3.1, 2.3.3.5). Catalysed by citrate synthase: gltA (MARPU_12415), gltA (MARPU_15670); 2-methylcitrate synthase: MARPU_01245.
Step 2: Citrate <=> cis-Aconitate. Citrate <=> cis-Aconitate + H2O (R01325, EC 4.2.1.3). Catalysed by aconitate hydratase: MARPU_11625.
Step 3: cis-Aconitate <=> Isocitrate. Isocitrate <=> cis-Aconitate + H2O (R01900, EC 4.2.1.3). Catalysed by aconitate hydratase: MARPU_11625.
Step 4: Isocitrate => Glyoxylate. Isocitrate <=> Succinate + Glyoxylate (R00479, EC 4.1.3.1). Catalysed by isocitrate/methylisocitrate lyase: MARPU_03230.
Step 5: Acetyl-CoA + Glyoxylate <=> (S)-Malate. (S)-Malate + CoA <=> Acetyl-CoA + H2O + Glyoxylate (R00472, EC 2.3.3.9). Catalysed by malate synthase: MARPU_12235.
Step 6: (S)-Malate <=> Oxaloacetate. (S)-Malate + NAD+ <=> Oxaloacetate + NADH + H+ (R00342, EC 1.1.1.37). Catalysed by malate dehydrogenase: MARPU_15675.

## Further reactions
- Acetyl-CoA => Acetoacetyl-CoA. 2 Acetyl-CoA <=> CoA + Acetoacetyl-CoA (R00238, EC 2.3.1.9). Catalysed by acetyl-CoA C-acetyltransferase: MARPU_01375.
- Acetoacetyl-CoA => (R)-3-Hydroxybutanoyl-CoA. (R)-3-Hydroxybutanoyl-CoA + NADP+ <=> Acetoacetyl-CoA + NADPH + H+ (R01977, EC 1.1.1.36). Catalysed by acetoacetyl-CoA reductase: MARPU_01390.
- D-Ribulose 1,5-bisphosphate => 2-Phosphoglycolate + 3-Phospho-D-glycerate. D-Ribulose 1,5-bisphosphate + Oxygen <=> 3-Phospho-D-glycerate + 2-Phosphoglycolate (R03140, EC 4.1.1.39). Catalysed by ribulose-bisphosphate carboxylase large chain: MARPU_13215, rbcL (MARPU_13580), rbcL (MARPU_15435); ribulose-bisphosphate carboxylase small chain: MARPU_13585, MARPU_15430, MARPU_15440.
- 2-Phosphoglycolate => Glycolate. 2-Phosphoglycolate + H2O <=> Glycolate + Orthophosphate (R01334, EC 3.1.3.18). Catalysed by phosphoglycolate phosphatase: MARPU_01605, MARPU_04120, MARPU_09930.
- Glycolate + Oxygen <=> Glyoxylate + Hydrogen peroxide (R00475, EC 1.1.3.15). Catalysed by glycolate dehydrogenase FAD-linked subunit: MARPU_03000; glycolate dehydrogenase FAD-binding subunit: glcE (MARPU_14065); glycolate dehydrogenase iron-sulfur subunit: MARPU_01970, glcF (MARPU_14060).
- Glyoxylate + L-Glutamate => 2-Oxoglutarate + Glycine. Glycine + 2-Oxoglutarate <=> Glyoxylate + L-Glutamate (R00372, EC 2.6.1.44). Catalysed by alanine-glyoxylate transaminase / serine-glyoxylate transaminase / serine-pyruvate transaminase: MARPU_11885.
- Glyoxylate => Glycine. L-Alanine + Glyoxylate <=> Pyruvate + Glycine (R00369, EC 2.6.1.44). Catalysed by alanine-glyoxylate transaminase / serine-glyoxylate transaminase / serine-pyruvate transaminase: MARPU_11885.
- Glycine => L-Serine. 5,10-Methylenetetrahydrofolate + Glycine + H2O <=> Tetrahydrofolate + L-Serine (R00945, EC 2.1.2.1). Catalysed by glycine hydroxymethyltransferase: glyA (MARPU_05015), MARPU_10150.
- L-Serine + Glyoxylate <=> Hydroxypyruvate + Glycine (R00588, EC 2.6.1.45). Catalysed by alanine-glyoxylate transaminase / serine-glyoxylate transaminase / serine-pyruvate transaminase: MARPU_11885.
- Hydroxypyruvate => D-Glycerate. D-Glycerate + NAD+ <=> Hydroxypyruvate + NADH + H+ (R01388, EC 1.1.1.29). Catalysed by glycerate dehydrogenase: MARPU_05880.
- Glycine => Ammonia. Glycine + Tetrahydrofolate + NAD+ <=> 5,10-Methylenetetrahydrofolate + Ammonia + CO2 + NADH + H+ (R01221, EC 1.4.1.27). Catalysed by glycine cleavage system P protein (glycine dehydrogenase) subunit 1: MARPU_00865; glycine cleavage system P protein (glycine dehydrogenase) subunit 2: MARPU_00855; dihydrolipoyl dehydrogenase: MARPU_06545; glycine cleavage system T protein (aminomethyltransferase): gcvT (MARPU_00875); glycine cleavage system H protein: MARPU_00870.
- Glycolate => Glyoxylate. Glycolate + Acceptor <=> Glyoxylate + Reduced acceptor (R00476, EC 1.1.99.14). Catalysed by glycolate dehydrogenase FAD-linked subunit: MARPU_03000; glycolate dehydrogenase FAD-binding subunit: glcE; glycolate dehydrogenase iron-sulfur subunit: MARPU_01970, glcF.
- Glycolate <=> Glyoxylate. Glycolate + NAD+ <=> Glyoxylate + NADH + H+ (R00717, EC 1.1.1.29). Catalysed by glycerate dehydrogenase: MARPU_05880.
- L-Glutamate => L-Glutamine. ATP + L-Glutamate + Ammonia <=> ADP + Orthophosphate + L-Glutamine (R00253, EC 6.3.1.2). Catalysed by glutamine synthetase: glnA (MARPU_16620).
- D-Glycerate <=> 2-Hydroxy-3-oxopropanoate. D-Glycerate + NAD+ <=> 2-Hydroxy-3-oxopropanoate + NADH + H+ (R01745, EC 1.1.1.60). Catalysed by 2-hydroxy-3-oxopropionate reductase: MARPU_14055.
- D-Glycerate <=> 2-Hydroxy-3-oxopropanoate. D-Glycerate + NADP+ <=> 2-Hydroxy-3-oxopropanoate + NADPH + H+ (R01747, EC 1.1.1.60). Catalysed by 2-hydroxy-3-oxopropionate reductase: MARPU_14055.
- D-Glycerate => 2-Phospho-D-glycerate. D-Glycerate + ATP <=> 2-Phospho-D-glycerate + ADP (R08572, EC 2.7.1.165). Catalysed by glycerate 2-kinase: MARPU_02980.
- Acetate => Acetyl-CoA. ATP + Acetate + CoA <=> AMP + Diphosphate + Acetyl-CoA (R00235, EC 6.2.1.1). Catalysed by acetyl-CoA synthetase: MARPU_14615.

## Modules complete in this genome
- Glyoxylate cycle (M00012)
- Glycine cleavage system (M00621)
